5-phospho-alpha-D-ribose 1-diphosphate biosynthesis in Lautropia dentalis

Class: Metabolic intermediate biosynthesis. Proteins placed by automatic annotation (unreviewed entries).

Sub-pathway: 5-phospho-alpha-D-ribose 1-diphosphate from D-ribose 5-phosphate (route I)
Step 1 of 1: ribose-phosphate diphosphokinase (EC 2.7.6.1). Genes: prs (EHV23_12140, A0A426FPR1)
  D-ribose 5-phosphate + ATP = 5-phospho-alpha-D-ribose 1-diphosphate + AMP + H(+) [RHEA:15609]
